A KEGG organism pathway
Organism: Bradyrhizobium lupini (Prokaryotes > Bacteria > Alphaproteobacteria > Bradyrhizobium)
Derived from the reference map by orthology, which does not show that the pathway is active here.
Only part of this genome's gene assignments is listed here.

Reactions:
Phenylacetic acid => Phenylacetyl-CoA. ATP + Phenylacetic acid + CoA <=> AMP + Diphosphate + Phenylacetyl-CoA (R02539, EC 6.2.1.30). Catalysed by phenylacetate-CoA ligase: paaK (AB3L03_07155).
Phenylacetyl-CoA => 2-(1,2-Epoxy-1,2-dihydrophenyl)acetyl-CoA. Phenylacetyl-CoA + Oxygen + NADPH + H+ <=> 2-(1,2-Epoxy-1,2-dihydrophenyl)acetyl-CoA + H2O + NADP+ (R09838, EC 1.14.13.149). Catalysed by ring-1,2-phenylacetyl-CoA epoxidase subunit PaaA: paaA (AB3L03_07185); ring-1,2-phenylacetyl-CoA epoxidase subunit PaaB: paaB (AB3L03_07180); ring-1,2-phenylacetyl-CoA epoxidase subunit PaaC: paaC (AB3L03_07175); ring-1,2-phenylacetyl-CoA epoxidase subunit PaaD: paaD (AB3L03_07170); ring-1,2-phenylacetyl-CoA epoxidase subunit PaaE: paaE (AB3L03_07165).
5-Carboxy-2-pentenoyl-CoA => (3S)-3-Hydroxyadipyl-CoA. 5-Carboxy-2-pentenoyl-CoA + H2O <=> (3S)-3-Hydroxyadipyl-CoA (R06942, EC 4.2.1.17). Catalysed by enoyl-CoA hydratase: AB3L03_06530.
Phenylacetyl-CoA => Phenylacetic acid. Phenylacetyl-CoA + H2O <=> Phenylacetic acid + CoA (R09840, EC 3.1.2.-). Catalysed by acyl-CoA thioesterase: paaI (AB3L03_07160).
Phenylpyruvate <=> L-Phenylalanine. L-Phenylalanine + 2-Oxoglutarate <=> Phenylpyruvate + L-Glutamate (R00694, EC 2.6.1.9). Catalysed by histidinol-phosphate aminotransferase: hisC (AB3L03_11605), hisC (AB3L03_21405), hisC (AB3L03_27945).
2-Phenylacetamide => Phenylacetic acid. 2-Phenylacetamide + H2O <=> Phenylacetic acid + Ammonia (R02540, EC 3.5.1.4). Catalysed by amidase: AB3L03_19375.
L-Phenylalanine => 2-Phenylacetamide. L-Phenylalanine + Oxygen <=> 2-Phenylacetamide + CO2 (R00698, EC 1.11.1.21). Catalysed by catalase-peroxidase: katG (AB3L03_16905).

The pathway described above: Phenylalanine metabolism - Bradyrhizobium lupini
KEGG pathway blup00360
Class: Metabolism > Amino acid metabolism
